2-deoxy-D-ribose 1-phosphate degradation in Rhodococcus coprophilus

Class: Carbohydrate degradation. Proteins placed by automatic annotation (unreviewed entries).

Sub-pathway: D-glyceraldehyde 3-phosphate and acetaldehyde from 2-deoxy-alpha-D-ribose 1-phosphate
Step 2 of 2: deoxyribose-phosphate aldolase (EC 4.1.2.4). Genes: deoC (NCTC10994_03538, A0A2X4UEY0)
  2-deoxy-D-ribose 5-phosphate = D-glyceraldehyde 3-phosphate + acetaldehyde [RHEA:12821]
